Pathway: Valine, leucine and isoleucine biosynthesis - Haliotis cracherodii (black abalone)
KEGG pathway hcra00290
Organism: Haliotis cracherodii (black abalone) (Eukaryotes > Animals > other Protostomes > Mollusks)
Projected from a reference pathway through KEGG orthologs, so not all of it need apply to this organism.
Only part of this genome's gene assignments is listed here.
Class: Metabolism > Amino acid metabolism

## Reactions
  3-Methyl-2-oxobutanoic acid => L-Valine. L-Valine + 2-Oxoglutarate <=> 3-Methyl-2-oxobutanoic acid + L-Glutamate (R01214, EC 2.6.1.42). Catalysed by branched-chain amino acid aminotransferase: 139466723.
  (S)-3-Methyl-2-oxopentanoic acid => L-Isoleucine. L-Isoleucine + 2-Oxoglutarate <=> (S)-3-Methyl-2-oxopentanoic acid + L-Glutamate (R02199, EC 2.6.1.42). Catalysed by branched-chain amino acid aminotransferase: 139466723.
  L-Threonine => 2-Oxobutanoate. L-Threonine <=> 2-Oxobutanoate + Ammonia (R00996, EC 4.3.1.19). Catalysed by threonine dehydratase: 139478484; L-serine/L-threonine ammonia-lyase: 139456334.
  L-Leucine <=> 4-Methyl-2-oxopentanoate. L-Leucine + 2-Oxoglutarate <=> 4-Methyl-2-oxopentanoate + L-Glutamate (R01090, EC 2.6.1.42). Catalysed by branched-chain amino acid aminotransferase: 139466723.
